# Glyoxylate and dicarboxylate metabolism - Burkholderia semiarida
KEGG pathway bser00630
Organism: Burkholderia semiarida (Prokaryotes > Bacteria > Betaproteobacteria > Burkholderia)
Derived from the reference map by orthology, which does not show that the pathway is active here.
Only part of this genome's gene assignments is listed here.
Class: Metabolism > Carbohydrate metabolism

Glyoxylate cycle (module M00012, complete in this genome)
(1) Acetyl-CoA + Oxaloacetate <=> Citrate. Citrate + CoA <=> Acetyl-CoA + H2O + Oxaloacetate (R00351, EC 2.3.3.1, 2.3.3.5). Catalysed by citrate synthase: gltA (R0290_24510); 2-methylcitrate synthase: prpC (R0290_19985).
(2) Citrate <=> cis-Aconitate. Citrate <=> cis-Aconitate + H2O (R01325, EC 4.2.1.3). Catalysed by aconitate hydratase 2 / 2-methylisocitrate dehydratase: acnB (R0290_28245); aconitate hydratase A / 2-methylisocitrate dehydratase: acnA (R0290_24455).
(3) cis-Aconitate <=> Isocitrate. Isocitrate <=> cis-Aconitate + H2O (R01900, EC 4.2.1.3). Catalysed by aconitate hydratase 2 / 2-methylisocitrate dehydratase: acnB; aconitate hydratase A / 2-methylisocitrate dehydratase: acnA.
(4) Isocitrate => Glyoxylate. Isocitrate <=> Succinate + Glyoxylate (R00479, EC 4.1.3.1). Catalysed by isocitrate/methylisocitrate lyase: R0290_27105.
(5) Acetyl-CoA + Glyoxylate <=> (S)-Malate. (S)-Malate + CoA <=> Acetyl-CoA + H2O + Glyoxylate (R00472, EC 2.3.3.9). Catalysed by malate synthase: R0290_20565.
(6) (S)-Malate <=> Oxaloacetate. Reaction R00342.

Further reactions
- Crotonoyl-CoA => (2S)-Ethylmalonyl-CoA. (2S)-Ethylmalonyl-CoA + NADP+ <=> Crotonoyl-CoA + CO2 + NADPH + H+ (R09291, EC 1.3.1.85). Catalysed by crotonyl-CoA carboxylase/reductase: ccrA (R0290_31135).
- Glycolate + Oxygen <=> Glyoxylate + Hydrogen peroxide (R00475, EC 1.1.3.15). Catalysed by glycolate dehydrogenase FAD-binding subunit: glcE (R0290_03520); glycolate dehydrogenase iron-sulfur subunit: glcF (R0290_03515).
- Hydrogen peroxide => Oxygen. 2 Hydrogen peroxide <=> Oxygen + 2 H2O (R00009, EC 1.11.1.6). Catalysed by catalase: R0290_20825, R0290_21565.
- Hydroxypyruvate => D-Glycerate. D-Glycerate + NAD+ <=> Hydroxypyruvate + NADH + H+ (R01388, EC 1.1.1.81). Catalysed by glyoxylate/hydroxypyruvate/2-ketogluconate reductase: R0290_08740; glyoxylate/hydroxypyruvate reductase: R0290_32125.
- Hydroxypyruvate => D-Glycerate. D-Glycerate + NADP+ <=> Hydroxypyruvate + NADPH + H+ (R01392, EC 1.1.1.79, 1.1.1.81). Catalysed by glyoxylate/hydroxypyruvate/2-ketogluconate reductase: R0290_08740; glyoxylate/hydroxypyruvate reductase: R0290_32125.
- Glycine => Ammonia. Glycine + Tetrahydrofolate + NAD+ <=> 5,10-Methylenetetrahydrofolate + Ammonia + CO2 + NADH + H+ (R01221, EC 1.4.1.27). Catalysed by glycine cleavage system P protein (glycine dehydrogenase): gcvP (R0290_01895); dihydrolipoyl dehydrogenase: lpdA (R0290_06040), lpdA (R0290_07375), lpdA (R0290_10910); glycine cleavage system T protein (aminomethyltransferase): gcvT (R0290_01885); glycine cleavage system H protein: gcvH (R0290_01890).
- Glyoxylate => 2-Hydroxy-3-oxopropanoate. 2 Glyoxylate <=> 2-Hydroxy-3-oxopropanoate + CO2 (R00013, EC 4.1.1.47). Catalysed by tartronate-semialdehyde synthase: gcl (R0290_09455).
- Formate <=> CO2. Formate + NAD+ <=> H+ + CO2 + NADH (R00519, EC 1.17.1.9). Catalysed by formate dehydrogenase major subunit: fdhF (R0290_04950), fdnG (R0290_24730); formate dehydrogenase iron-sulfur subunit: fdxH (R0290_24735); formate dehydrogenase subunit gamma: R0290_24740.
- Glycolate <=> Glyoxylate. Glycolate + NADP+ <=> Glyoxylate + NADPH + H+ (R00465, EC 1.1.1.79). Catalysed by glyoxylate/hydroxypyruvate/2-ketogluconate reductase: R0290_08740; glyoxylate/hydroxypyruvate reductase: R0290_32125.
- Glycolate => Glyoxylate. Glycolate + Acceptor <=> Glyoxylate + Reduced acceptor (R00476, EC 1.1.99.14). Catalysed by glycolate dehydrogenase FAD-binding subunit: glcE; glycolate dehydrogenase iron-sulfur subunit: glcF.
- Hydroxypyruvate <=> 2-Hydroxy-3-oxopropanoate (R01394, EC 5.3.1.22). Catalysed by hydroxypyruvate isomerase: hyi (R0290_09460).
- Acetate => Acetyl-CoA. ATP + Acetate + CoA <=> AMP + Diphosphate + Acetyl-CoA (R00235, EC 6.2.1.1). Catalysed by acetyl-CoA synthetase: R0290_17665, acs (R0290_18455).
- 4-Hydroxy-2-oxoglutarate <=> Pyruvate + Glyoxylate (R00470, EC 4.1.3.42). Catalysed by 2-dehydro-3-deoxyphosphogluconate aldolase / (4S)-4-hydroxy-2-oxoglutarate aldolase: eda (R0290_03135).
- N-Formylderivatives => Formate. N-Formyl-L-glutamate + H2O <=> Formate + L-Glutamate (R00525, EC 3.5.1.68). Catalysed by N-formylglutamate deformylase: hutG (R0290_11135).
- N-Formylderivatives => Formate. 10-Formyltetrahydrofolate + H2O <=> Formate + Tetrahydrofolate (R00944, EC 3.5.1.10). Catalysed by formyltetrahydrofolate deformylase: purU (R0290_14390), purU (R0290_18175).
- N-Formylderivatives => Formate. L-Formylkynurenine + H2O <=> Formate + L-Kynurenine (R01959, EC 3.5.1.9). Catalysed by arylformamidase: kynB (R0290_13225).
- meso-Tartaric acid <=> 2-Hydroxy-3-oxosuccinate. meso-Tartaric acid + NAD+ <=> 2-Hydroxy-3-oxosuccinate + NADH + H+ (R02545, EC 1.1.1.93). Catalysed by tartrate dehydrogenase/decarboxylase / D-malate dehydrogenase: R0290_33925.
- (R,R)-Tartaric acid <=> 2-Hydroxy-3-oxosuccinate. (R,R)-Tartaric acid + NAD+ <=> 2-Hydroxy-3-oxosuccinate + NADH + H+ (R06180, EC 1.1.1.93). Catalysed by tartrate dehydrogenase/decarboxylase / D-malate dehydrogenase: R0290_33925.

Modules complete in this genome
- Glyoxylate cycle (M00012)
- Glycine cleavage system (M00621)
